Methylglyoxal degradation in Lachancea fermentati

Class: Secondary metabolite metabolism. Proteins placed by automatic annotation (unreviewed entries).

Sub-pathway: (R)-lactate from methylglyoxal
Step 1 of 2: lactoylglutathione lyase (EC 4.4.1.5). Genes: LAFE_0C02388G (A0A1G4M928)
  (R)-S-lactoylglutathione = methylglyoxal + glutathione [RHEA:19069]
Step 2 of 2: hydroxyacylglutathione hydrolase (EC 3.1.2.6). Genes: LAFE_0F02454G (A0A1G4MEH5)
  an S-(2-hydroxyacyl)glutathione + H2O = a 2-hydroxy carboxylate + glutathione + H(+) [RHEA:21864]
  (R)-S-lactoylglutathione + H2O = (R)-lactate + glutathione + H(+) [RHEA:25245]
